Tricarboxylic acid cycle in Botryotinia calthae

Class: Carbohydrate metabolism. Proteins placed by automatic annotation (unreviewed entries).

Sub-pathway: succinate from succinyl-CoA (ligase route)
Step 1 of 1: succinate--CoA ligase (ADP-forming) (EC 6.2.1.5). Genes: BOTCAL_0815g00010 (A0A4Y8CFQ4), BOTCAL_0234g00030 (A0A4Y8CXI0)
  succinate + ATP + CoA = succinyl-CoA + ADP + phosphate [RHEA:17661]

Sub-pathway: fumarate from succinate (eukaryal route)
Step 1 of 1: succinate dehydrogenase (EC 1.3.5.1). Genes: BOTCAL_0062g00160 (A0A4Y8DC63), BOTCAL_0026g00220 (A0A4Y8DE56)
  a quinone + succinate = fumarate + a quinol [RHEA:40523]
